Carbohydrate metabolism > nucleotide sugar biosynthesis > GDP-L-fucose biosynthesis
Arabidopsis thaliana, MapMan bin assignment (PLAZA 5.0)

Identifier: 3.13.2
Parent bin: Carbohydrate metabolism > nucleotide sugar biosynthesis
Child terms with annotated genes: Carbohydrate metabolism > nucleotide sugar biosynthesis > GDP-L-fucose biosynthesis > de novo biosynthesis (4); Carbohydrate metabolism > nucleotide sugar biosynthesis > GDP-L-fucose biosynthesis > salvage biosynthesis (1)

Carbohydrate metabolism > nucleotide sugar biosynthesis > GDP-L-fucose biosynthesis > de novo biosynthesis (4):
- MUR1 (NAD(P)-binding Rossmann-fold superfamily protein)
- GER2
- GMD1 (GDP-D-mannose 4,6-dehydratase 1)
- GER1

Carbohydrate metabolism > nucleotide sugar biosynthesis > GDP-L-fucose biosynthesis > salvage biosynthesis (1):
FKGP
